Organism: Medicago truncatula
Source: MapMan bin assignment (PLAZA 5.0)

Glutamyl-tRNA synthetase (1):
Medtr8g009900

Glutamyl-tRNA reductase (3):
Medtr4g092820, Medtr5g067410, Medtr3g111190

Glutamyl-tRNA reductase regulation (2):
Medtr4g006200, Medtr8g022040

Glutamate-1-semialdehyde-2,1-aminomutase (1):
Medtr3g118070

MapMan bin: Coenzyme metabolism > tetrapyrrol biosynthesis > 5-aminolevulinic acid formation
Identifier: 7.12.1
Parent bin: Coenzyme metabolism > tetrapyrrol biosynthesis
Child terms with annotated genes: Coenzyme metabolism > tetrapyrrol biosynthesis > 5-aminolevulinic acid formation > glutamyl-tRNA synthetase (GluRS) (1); Coenzyme metabolism > tetrapyrrol biosynthesis > 5-aminolevulinic acid formation > glutamyl-tRNA reductase (3); Coenzyme metabolism > tetrapyrrol biosynthesis > 5-aminolevulinic acid formation > glutamyl-tRNA reductase regulation (2); Coenzyme metabolism > tetrapyrrol biosynthesis > 5-aminolevulinic acid formation > glutamate-1-semialdehyde-2,1-aminomutase (1)
